# Folate transport and metabolism - Pseudomonas moorei
KEGG pathway pmor04981
Organism: Pseudomonas moorei (Prokaryotes > Bacteria > other Gammaproteobacteria > Pseudomonas)
Genes are placed on KEGG's reference pathway by orthology. The organism may not use every step.
Class: Organismal Systems > Digestive system

Genes
  PMm318_A09800: 5-formyltetrahydrofolate cyclo-ligase [K01934; EC 6.3.3.2]
  PMm318_A09010: dihydrofolate reductase [K00287; EC 1.5.1.3]
  PMm318_A04230: serine hydroxymethyltransferase [K00600; EC 2.1.2.1]
  PMm318_A07530: serine hydroxymethyltransferase [K00600; EC 2.1.2.1]
  PMm318_A50310: serine hydroxymethyltransferase [K00600; EC 2.1.2.1]
  PMm318_A09130: thymidylate synthase [K00560; EC 2.1.1.45]
  metH (PMm318_A38790): (GenBank) methionine synthase [K00548; EC 2.1.1.13]
